A KEGG organism pathway
Organism: Ovis canadensis (bighorn sheep) (Eukaryotes > Animals > Mammals > Artiodactyla)
Projected from a reference pathway through KEGG orthologs, so not all of it need apply to this organism.
Only part of this genome's gene assignments is listed here.

Reaction sequence 1
Step 1: Lactosylceramide => Lc3Cer. UDP-N-acetyl-D-glucosamine + Lactosylceramide <=> UDP + Lc3Cer (R05971, EC 2.4.1.206). Catalysed by beta-1,3-N-acetylglucosaminyltransferase 5: B3GNT5 (138423327).
Step 2: Lc3Cer => Lc4Cer. UDP-D-galactose + Lc3Cer <=> UDP + Lc4Cer (R06006, EC 2.4.1.86). Catalysed by beta-1,3-galactosyltransferase 1: B3GALT1 (138433908); beta-1,3-galactosyltransferase 2: B3GALT2 (138415976).

Further reactions
  Lc3Cer => Paragloboside. UDP-D-galactose + Lc3Cer <=> UDP + Paragloboside (R05977, EC 2.4.1.-). Catalysed by beta-1,4-galactosyltransferase 1: B4GALT1 (138433366); beta-1,4-galactosyltransferase 2: B4GALT2 (138440102); beta-1,4-galactosyltransferase 3: B4GALT3 (138417056).
  Lc4Cer => 3'-isoLM1. CMP-N-acetylneuraminate + Lc4Cer <=> CMP + 3'-isoLM1 (R06153, EC 2.4.3.6). Catalysed by N-acetyllactosaminide alpha-2,3-sialyltransferase (sialyltransferase 6): ST3GAL3 (138440085); beta-galactoside alpha-2,3-sialyltransferase (sialyltransferase 4C): ST3GAL4 (138426725).
  IV2Fuc-Lc4Cer => Type IA glycolipid. UDP-N-acetyl-D-galactosamine + IV2Fuc-Lc4Cer <=> UDP + Type IA glycolipid (R06167, EC 2.4.1.40). Catalysed by histo-blood group ABO system transferase: ABO (138436482).
  IV2Fuc-Lc4Cer => Type IB glycolipid. UDP-D-galactose + IV2Fuc-Lc4Cer <=> UDP + Type IB glycolipid (R06168, EC 2.4.1.37). Catalysed by histo-blood group ABO system transferase: ABO.
  Paragloboside => nLc5Cer. UDP-N-acetyl-D-glucosamine + Paragloboside <=> UDP + nLc5Cer (R05975, EC 2.4.1.149). Catalysed by N-acetyllactosaminide beta-1,3-N-acetylglucosaminyltransferase: B3GNT2 (138436831).
  nLc5Cer => nLc6Cer. UDP-D-galactose + nLc5Cer <=> UDP + nLc6Cer (R06033, EC 2.4.1.-). Catalysed by beta-1,4-galactosyltransferase 1: B4GALT1; beta-1,4-galactosyltransferase 3: B4GALT3.
  nLc6Cer => nLc7Cer. UDP-N-acetyl-D-glucosamine + nLc6Cer <=> UDP + nLc7Cer (R05974, EC 2.4.1.149). Catalysed by N-acetyllactosaminide beta-1,3-N-acetylglucosaminyltransferase: B3GNT2.
  VI2Fuc-nLc6 => (Gal)3 (Glc)1 (GlcNAc)2 (LFuc)2 (Cer)1. GDP-L-fucose + VI2Fuc-nLc6 <=> GDP + G00081 (R06076, EC 2.4.1.152). Catalysed by 4-galactosyl-N-acetylglucosaminide 3-alpha-L-fucosyltransferase: FUT9 (138445093).
  (Gal)3 (Glc)1 (GlcNAc)2 (LFuc)2 (Cer)1 => Trifucosyl Lewis y. GDP-L-fucose + G00081 <=> GDP + Trifucosyl Lewis y (R06227, EC 2.4.1.152). Catalysed by 4-galactosyl-N-acetylglucosaminide 3-alpha-L-fucosyltransferase: FUT9.
  VI2Fuc-nLc6 => (Gal)4 (Glc)1 (GlcNAc)2 (LFuc)1 (Cer)1. UDP-D-galactose + VI2Fuc-nLc6 <=> UDP + G00083 (R06190, EC 2.4.1.37). Catalysed by histo-blood group ABO system transferase: ABO.
  VI2Fuc-nLc6 => (Gal)3 (GalNAc)1 (Glc)1 (GlcNAc)2 (LFuc)1 (Cer)1. UDP-N-acetyl-D-galactosamine + VI2Fuc-nLc6 <=> UDP + G00072 (R06193, EC 2.4.1.40). Catalysed by histo-blood group ABO system transferase: ABO.
  nLc6Cer => V3Fuc-nLc6Cer. GDP-L-fucose + nLc6Cer <=> GDP + V3Fuc-nLc6Cer (R06038, EC 2.4.1.152). Catalysed by 4-galactosyl-N-acetylglucosaminide 3-alpha-L-fucosyltransferase: FUT9.
  V3Fuc-nLc6Cer => V3Fuc,III3Fuc-nLc6Cer. GDP-L-fucose + V3Fuc-nLc6Cer <=> GDP + V3Fuc,III3Fuc-nLc6Cer (R06221, EC 2.4.1.152). Catalysed by 4-galactosyl-N-acetylglucosaminide 3-alpha-L-fucosyltransferase: FUT9.
  nLc6Cer => (Gal)3 (Glc)1 (GlcNAc)3 (Cer)1. UDP-N-acetyl-D-glucosamine + nLc6Cer <=> UDP + G00077 (R06189, EC 2.4.1.150). Catalysed by N-acetyllactosaminide beta-1,6-N-acetylglucosaminyltransferase: 138425325.
  nLc6Cer => III3Fuc-nLc6Cer. GDP-L-fucose + nLc6Cer <=> GDP + III3Fuc-nLc6Cer (R06230, EC 2.4.1.152). Catalysed by 4-galactosyl-N-acetylglucosaminide 3-alpha-L-fucosyltransferase: FUT9.
  IV2Fuc-nLc4Cer => Type II B antigen. UDP-D-galactose + IV2Fuc-nLc4Cer <=> UDP + Type II B antigen (R06029, EC 2.4.1.37). Catalysed by histo-blood group ABO system transferase: ABO.
  IV2Fuc-nLc4Cer => III3,IV2Fuc-nLc4Cer. GDP-L-fucose + IV2Fuc-nLc4Cer <=> GDP + III3,IV2Fuc-nLc4Cer (R06095, EC 2.4.1.152). Catalysed by 4-galactosyl-N-acetylglucosaminide 3-alpha-L-fucosyltransferase: FUT9.
  IV2Fuc-nLc4Cer => Type II A antigen. UDP-N-acetyl-D-galactosamine + IV2Fuc-nLc4Cer <=> UDP + Type II A antigen (R06187, EC 2.4.1.40). Catalysed by histo-blood group ABO system transferase: ABO.
  Paragloboside => III3Fuc-nLc4Cer. GDP-L-fucose + Paragloboside <=> GDP + III3Fuc-nLc4Cer (R06025, EC 2.4.1.152). Catalysed by 4-galactosyl-N-acetylglucosaminide 3-alpha-L-fucosyltransferase: FUT9.
  Sialyl-3-paragloboside => 3',8'-LD1. CMP-N-acetylneuraminate + Sialyl-3-paragloboside <=> CMP + 3',8'-LD1 (R06032, EC 2.4.3.8). Catalysed by alpha-N-acetylneuraminate alpha-2,8-sialyltransferase (sialyltransferase 8A): ST8SIA1 (138437737).
  Sialyl-3-paragloboside => IV4GalNAcb-SPG ganglioside. Sialyl-3-paragloboside + UDP-N-acetyl-D-galactosamine <=> IV4GalNAcb-SPG ganglioside + UDP (R13169, EC 2.4.1.165). Catalysed by beta-1,4-N-acetylgalactosaminyltransferase 2: B4GALNT2 (138415084).
  Paragloboside => IV4Gala-nLc4-Cer. UDP-D-galactose + Paragloboside <=> UDP + IV4Gala-nLc4-Cer (R11375, EC 2.4.1.228). Catalysed by lactosylceramide 4-alpha-galactosyltransferase: A4GALT (138437927).
  Type IIIH glycolipid => Type IIIA glycolipid. UDP-N-acetyl-D-galactosamine + Type IIIH glycolipid <=> UDP + Type IIIA glycolipid (R06197, EC 2.4.1.40). Catalysed by histo-blood group ABO system transferase: ABO.
  nLc8Cer => (Gal)4 (Glc)1 (GlcNAc)3 (LFuc)1 (Cer)1. GDP-L-fucose + nLc8Cer <=> GDP + G00084 (R06039, EC 2.4.1.152). Catalysed by 4-galactosyl-N-acetylglucosaminide 3-alpha-L-fucosyltransferase: FUT9.
  (Gal)4 (Glc)1 (GlcNAc)3 (LFuc)1 (Cer)1 => (Gal)4 (Glc)1 (GlcNAc)3 (LFuc)2 (Cer)1. GDP-L-fucose + G00084 <=> GDP + G00085 (R06222, EC 2.4.1.152). Catalysed by 4-galactosyl-N-acetylglucosaminide 3-alpha-L-fucosyltransferase: FUT9.
  (Gal)4 (Glc)1 (GlcNAc)3 (LFuc)2 (Cer)1 => (Gal)4 (Glc)1 (GlcNAc)3 (LFuc)3 (Cer)1. GDP-L-fucose + G00085 <=> GDP + G00086 (R06224, EC 2.4.1.152). Catalysed by 4-galactosyl-N-acetylglucosaminide 3-alpha-L-fucosyltransferase: FUT9.
  (Gal)4 (GalNAc)1 (Glc)1 (GlcNAc)2 (LFuc)2 (Cer)1 => Type IIIAb. UDP-N-acetyl-D-galactosamine + G00074 <=> UDP + Type IIIAb (R06191, EC 2.4.1.40). Catalysed by histo-blood group ABO system transferase: ABO.

Name of this pathway: Glycosphingolipid biosynthesis - lacto and neolacto series - Ovis canadensis (bighorn sheep)
KEGG pathway ocan00601
Class: Metabolism > Glycan biosynthesis and metabolism

Modules complete in this genome
  Glycosphingolipid biosynthesis, lacto-series, LacCer => Lc4Cer (M00070)
  Glycosphingolipid biosynthesis, neolacto-series, LacCer => nLc4Cer (M00071)
